Organism: Sphingomonas endophytica. Proteins placed by automatic annotation (unreviewed entries).

Member: lipid IVA 3-deoxy-D-manno-octulosonic acid transferase (EC 2.4.99.12). Genes: NS334_16930 (A0A147HRA9)
  lipid IVA (E. coli) + CMP-3-deoxy-beta-D-manno-octulosonate = alpha-Kdo-(2->6)-lipid IVA (E. coli) + CMP + H(+) [RHEA:28066]

Pathway: LPS core biosynthesis (bacterial outer membrane biogenesis) in Sphingomonas endophytica.
